Protein homeostasis > proteolysis > cysteine-type peptidase activities > C26-class gamma-glutamyl peptidase
Populus trichocarpa, MapMan bin assignment (PLAZA 5.0)

Identifier: 19.4.1.5
Parent bin: Protein homeostasis > proteolysis > cysteine-type peptidase activities

Genes assigned to this bin (2):
- LOC7454830 (gamma-glutamyl peptidase 5)
- LOC7493370 (gamma-glutamyl peptidase 3)
